# C5-Branched dibasic acid metabolism - Oxalobacter vibrioformis
KEGG pathway ovb00660
Organism: Oxalobacter vibrioformis (Prokaryotes > Bacteria > Betaproteobacteria > Oxalobacter)
Genes are placed on KEGG's reference pathway by orthology. The organism may not use every step.
Only part of this genome's gene assignments is listed here.
Class: Metabolism > Carbohydrate metabolism

Isoleucine biosynthesis, pyruvate => 2-oxobutanoate (module M00535, partly present):
(1) Pyruvate => (R)-2-Methylmalate. Reaction R07399.
(2) (R)-2-Methylmalate <=> 2-Methylmaleate. (R)-2-Methylmalate <=> 2-Methylmaleate + H2O (R03896, EC 4.2.1.35). Catalysed by 3-isopropylmalate/(R)-2-methylmalate dehydratase large subunit: leuC (NB640_03935); 3-isopropylmalate/(R)-2-methylmalate dehydratase small subunit: leuD (NB640_03925).
(3) 2-Methylmaleate <=> D-erythro-3-Methylmalate. 2-Methylmaleate + H2O <=> D-erythro-3-Methylmalate (R03898, EC 4.2.1.35). Catalysed by 3-isopropylmalate/(R)-2-methylmalate dehydratase large subunit: leuC; 3-isopropylmalate/(R)-2-methylmalate dehydratase small subunit: leuD.
(4) D-erythro-3-Methylmalate <=> 2-Oxobutanoate. 2-Oxobutanoate + CO2 + NADH + H+ <=> D-erythro-3-Methylmalate + NAD+ (R00994, EC 1.1.1.85). Catalysed by 3-isopropylmalate dehydrogenase: leuB (NB640_03920).

Further reactions:
- Pyruvate => (S)-2-Acetolactate. (S)-2-Acetolactate + CO2 <=> 2 Pyruvate (R00226, EC 2.2.1.6). Catalysed by acetolactate synthase I/II/III large subunit: NB640_08500; acetolactate synthase I/III small subunit: ilvN (NB640_08495).
- Itaconate <=> Itaconyl-CoA. ATP + Itaconate + CoA <=> ADP + Orthophosphate + Itaconyl-CoA (R02404, EC 6.2.1.5). Catalysed by succinyl-CoA synthetase alpha subunit: sucD (NB640_05235); succinyl-CoA synthetase beta subunit: sucC (NB640_05240).
